N-acetylneuraminate degradation in Thermasporomyces composti

Class: Amino-sugar metabolism. Proteins placed by automatic annotation (unreviewed entries).

Sub-pathway: D-fructose 6-phosphate from N-acetylneuraminate
Step 3 of 5: N-acylglucosamine-6-phosphate 2-epimerase (EC 5.1.3.9). Genes: DFJ64_1199 (A0A3D9V2Q5)
  an N-acyl-D-glucosamine 6-phosphate = an N-acyl-D-mannosamine 6-phosphate [RHEA:23932]
